Glutathione biosynthesis in Thermohalobaculum xanthum

Class: Sulfur metabolism. Proteins placed by automatic annotation (unreviewed entries).

Sub-pathway: glutathione from L-cysteine and L-glutamate
Step 2 of 2: glutathione synthase (EC 6.3.2.3). Genes: gshB (H0I76_14900, A0A8J7SE64)
  gamma-L-glutamyl-L-cysteine + glycine + ATP = glutathione + ADP + phosphate + H(+) [RHEA:13557]
